Pathway: Steroid biosynthesis - Paenibacillus mucilaginosus KNP414
KEGG pathway pms00100
Organism: Paenibacillus mucilaginosus KNP414 (Prokaryotes > Bacteria > Bacilli > Paenibacillus)
The steps and any description are KEGG's general ones. This genome's genes are matched to them by orthology.
Class: Metabolism > Lipid metabolism

[Reactions]
- trans,trans-Farnesyl diphosphate => Presqualene diphosphate. 2 trans,trans-Farnesyl diphosphate <=> Diphosphate + Presqualene diphosphate (R00702, EC 2.5.1.21). Catalysed by farnesyl-diphosphate farnesyltransferase: KNP414_05298.
- Presqualene diphosphate => Squalene. Presqualene diphosphate + NADPH + H+ <=> Diphosphate + Squalene + NADP+ (R02872, EC 2.5.1.21). Catalysed by farnesyl-diphosphate farnesyltransferase: KNP414_05298.
